Purine nucleoside salvage in Hallella colorans

Class: Purine metabolism. Proteins placed by automatic annotation (unreviewed entries).

Other members. Genes: C7379_10984 (A0A2U0U7Z5)
